A KEGG organism pathway
Organism: Selaginella moellendorffii (Eukaryotes > Plants > other Vascular plants > Ferns)
The steps and any description are KEGG's general ones. This genome's genes are matched to them by orthology.

[Genes]
- rpoB (SemoP_p005): RNA polymerase beta chain [K03043; EC 2.7.7.6]
- rpoC1 (SemoP_p006): RNA polymerase beta' chain [K03046; EC 2.7.7.6]
- rpoC2 (SemoP_p007): RNA polymerase beta'' chain [K03046; EC 2.7.7.6]
- rpoA (SemoP_p046): RNA polymerase alpha chain [K03040; EC 2.7.7.6]
- SELMODRAFT_148107: hypothetical protein [K03010; EC 2.7.7.6]
- SELMODRAFT_172903: hypothetical protein [K03010; EC 2.7.7.6]
- SELMODRAFT_110201: hypothetical protein [K03006; EC 2.7.7.6]
- SELMODRAFT_128226: hypothetical protein [K03006; EC 2.7.7.6]
- SELMODRAFT_180179: hypothetical protein [K03011]
- SELMODRAFT_75337: hypothetical protein [K03011]
- SELMODRAFT_150734: hypothetical protein [K03008]
- SELMODRAFT_173532: hypothetical protein [K03008]
- SELMODRAFT_115080: hypothetical protein [K03012]
- SELMODRAFT_144908: hypothetical protein [K03012]
- SELMODRAFT_105350: hypothetical protein [K03015]
- SELMODRAFT_75793: hypothetical protein [K03015]
- SELMODRAFT_87027: hypothetical protein [K03015]
- SELMODRAFT_98932: hypothetical protein [K03015]
- SELMODRAFT_125489: hypothetical protein [K03017]
- SELMODRAFT_128647: hypothetical protein [K03017]
- SELMODRAFT_19054: hypothetical protein [K03017]
- SELMODRAFT_232741: hypothetical protein [K03017]
- SELMODRAFT_77443: hypothetical protein [K03017]
- SELMODRAFT_95006: hypothetical protein [K03017]
- SELMODRAFT_443461: hypothetical protein [K03021; EC 2.7.7.6]
- SELMODRAFT_442419: hypothetical protein [K03018; EC 2.7.7.6]
- SELMODRAFT_446351: hypothetical protein [K03018; EC 2.7.7.6]
- SELMODRAFT_160051: hypothetical protein [K03020]
- SELMODRAFT_28501: hypothetical protein [K03020]
- SELMODRAFT_49652: hypothetical protein [K03020]
- SELMODRAFT_49918: hypothetical protein [K03020]
- SELMODRAFT_231624: hypothetical protein [K03027]
- SELMODRAFT_409226: hypothetical protein [K03027]
- SELMODRAFT_414649: hypothetical protein [K03023]
- SELMODRAFT_424745: hypothetical protein [K03023]
- SELMODRAFT_430080: hypothetical protein [K03023]
- SELMODRAFT_431118: hypothetical protein [K03023]
- SELMODRAFT_418944: hypothetical protein [K14721]
- SELMODRAFT_447395: hypothetical protein [K14721]
- SELMODRAFT_407201: hypothetical protein [K03024]
- SELMODRAFT_128885: hypothetical protein [K03022]
- SELMODRAFT_235152: hypothetical protein [K03022]
- SELMODRAFT_115881: hypothetical protein [K03019]
- SELMODRAFT_137292: hypothetical protein [K03019]
- SELMODRAFT_85224: hypothetical protein [K03019]
- SELMODRAFT_233747: hypothetical protein [K02999; EC 2.7.7.6]
- SELMODRAFT_120289: hypothetical protein [K03000]
- SELMODRAFT_83849: hypothetical protein [K03000]
- SELMODRAFT_181697: hypothetical protein [K03013]
- SELMODRAFT_228648: hypothetical protein [K03013]
- SELMODRAFT_111873: hypothetical protein [K03014]
- SELMODRAFT_236641: hypothetical protein [K03014]
- SELMODRAFT_104121: hypothetical protein [K03016]
- SELMODRAFT_105067: hypothetical protein [K03016]
- SELMODRAFT_125701: hypothetical protein [K03016]
- SELMODRAFT_103560: hypothetical protein [K03009]
- SELMODRAFT_173570: hypothetical protein [K03009]
- SELMODRAFT_127452: hypothetical protein [K03007]
- SELMODRAFT_79899: hypothetical protein [K03007]
- SELMODRAFT_413061: hypothetical protein [K16250; EC 2.7.7.6]
- SELMODRAFT_441655: hypothetical protein [K16250; EC 2.7.7.6]

The pathway described above: RNA polymerase - Selaginella moellendorffii
KEGG pathway smo03020
Class: Genetic Information Processing > Transcription
